Lyases: carbon-carbon lyases (EC 4.1) in the metabolic network seed_Opt83332_1 of Mycobacterium tuberculosis (strain ATCC 25618 / H37Rv)

- R00755 (rxn00544): 2-(1-hydroxyethyl)thiamine diphosphate <=> thiamine diphosphate + acetaldehyde [cytoplasm]. Genes: peg.854. EC 4.1.1.1
- N-[(R)-4'-Phosphopantothenoyl]-L-cysteine carboxy-lyase (rxn02341): H(+) + N-[(R)-4-phosphopantothenoyl]-L-cysteine => CO2 + (R)-4'-phosphopantetheine [cytoplasm]. Genes: peg.1393. EC 4.1.1.36
- Uroporphyrinogen-III carboxy-lyase (rxn02288): 4 CO2 + coproporphyrinogen III <=> 4 H(+) + uroporphyrinogen III [cytoplasm]. Genes: peg.2680. EC 4.1.1.37
- 1-(5-phospho-D-ribosyl)-5-amino-4-imidazolecarboxylate carboxy-lyase (rxn02938): H(+) + 5-amino-1-(5-phospho-D-ribosyl)imidazole-4-carboxylate => 5-amino-1-(5-phospho-beta-D-ribosyl)imidazole + CO2 [cytoplasm]. Genes: peg.3278 and peg.3279. EC 4.1.1.21, 5.4.99.18
- 4-(2-carboxyphenyl)-4-oxobutanoyl-CoA dehydratase (cyclizing) (rxn05024): H(+) + 2-succinylbenzoyl-CoA => 1,4-dihydroxy-2-naphthoyl-CoA + H2O [cytoplasm]. Genes: peg.548. EC 4.1.3.36
- Phosphatidylserine decarboxylase (n-C12:0) (rxn09197): CO2 + phosphatidylethanolamine didodecanoyl <=> phosphatidylserine didodecanoyl [cytoplasm]. Genes: peg.437. EC 4.1.1.65
- Phosphatidylserine decarboxylase (n-C14:0) (rxn09198): CO2 + phosphatidylethanolamine ditetradecanoyl <=> phosphatidylserine ditetradecanoyl [cytoplasm]. Genes: peg.437. EC 4.1.1.65
- Phosphatidylserine decarboxylase (n-C14:1) (rxn09199): CO2 + phosphatidylethanolamine ditetradec-7-enoyl <=> phosphatidylserine ditetradec-7-enoyl [cytoplasm]. Genes: peg.437. EC 4.1.1.65
- Phosphatidylserine decarboxylase (n-C16:1) (rxn09201): CO2 + phosphatidylethanolamine dihexadec-9enoyl <=> phosphatidylserine dihexadec-9-enoyl [cytoplasm]. Genes: peg.437. EC 4.1.1.65
- Phosphatidylserine decarboxylase (n-C18:1) (rxn09203): CO2 + phosphatidylethanolamine dioctadec-11-enoyl <=> phosphatidylserine dioctadec-11-enoyl [cytoplasm]. Genes: peg.437. EC 4.1.1.65
- isoheptadecanoyl-phosphatidylserine decarboxylase (rxn10232): Diisoheptadecanoylphosphatidylserine <=> CO2 + Diisoheptadecanoylphosphatidylethanolamine [cytoplasm]. Genes: peg.437. EC 4.1.1.65
- anteisoheptadecanoyl-phosphatidylserine decarboxylase (rxn10233): Dianteisoheptadecanoylphosphatidylserine <=> CO2 + Dianteisoheptadecanoylphosphatidylethanolamine [cytoplasm]. Genes: peg.437. EC 4.1.1.65
- isotetradecanoyl-phosphatidylserine decarboxylase (rxn10234): Diisotetradecanoylphosphatidylserine <=> CO2 + Diisotetradecanoylphosphatidylethanolamine [cytoplasm]. Genes: peg.437. EC 4.1.1.65
- isopentadecanoyl-phosphatidylserine decarboxylase (rxn10235): Diisopentadecanoylphosphatidylserine <=> CO2 + Diisopentadecanoylphosphatidylethanolamine [cytoplasm]. Genes: peg.437. EC 4.1.1.65
- anteisopentadecanoyl-phosphatidylserine decarboxylase (rxn10236): Dianteisopentadecanoylphosphatidylserine <=> CO2 + Dianteisopentadecanoylphosphatidylethanolamine [cytoplasm]. Genes: peg.437. EC 4.1.1.65
- isohexadecanoyl-phosphatidylserine decarboxylase (rxn10237): Diisohexadecanoylphosphatidylserine <=> CO2 + Diisohexadecanoylphosphatidylethanolamine [cytoplasm]. Genes: peg.437. EC 4.1.1.65
- (S)-3-hydroxy-3-methylglutaryl-CoA acetoacetate-lyase (acetyl-CoA-forming) (rxn00991): (3S)-3-hydroxy-3-methylglutaryl-CoA <=> acetyl-CoA + acetoacetate [cytoplasm]. Genes: peg.2500. EC 4.1.3.4
- 1-(2-Carboxyphenylamino)-1-deoxy-D-ribulose-5-phosphate carboxy-lyase(cyclizing) (rxn02507): 1-(2-carboxyphenylamino)-1-deoxy-D-ribulose 5-phosphate + H(+) => CO2 + (1S,2R)-1-C-(indol-3-yl)glycerol 3-phosphate + H2O [cytoplasm]. Genes: peg.1613. EC 4.1.1.48
- O-Succinylbenzoyl-CoA 1,4-dihydroxy-2-naphthoate-lyase (rxn02898): 2-succinylbenzoyl-CoA => CoA + 1,4-dihydroxy-2-naphthoate [cytoplasm]. Genes: peg.548. EC 4.1.3.36
- Phosphatidylserine decarboxylase (n-C16:0) (rxn09200): CO2 + 1,2-dihexadecanoyl-sn-glycero-3-phosphoethanolamine <=> phosphatidylserine dihexadecanoyl [cytoplasm]. Genes: peg.437. EC 4.1.1.65
- Phosphatidylserine decarboxylase (n-C18:0) (rxn09202): CO2 + phosphatidylethanolamine dioctadecanoyl <=> phosphatidylserine dioctadecanoyl [cytoplasm]. Genes: peg.437. EC 4.1.1.65
- Uroporphyrinogen I carboxy-lyase (rxn03384): coproporphyrinogen I + 4 CO2 <=> 4 H(+) + uroporphyrinogen I [cytoplasm]. Genes: peg.2680. EC 4.1.1.37
- Sedoheptulose 1,7-bisphosphate D-glyceraldehyde-3-phosphate-lyase (rxn01334): D-erythrose 4-phosphate + dihydroxyacetone phosphate <=> D-sedoheptulose 1,7-bisphosphate [cytoplasm]. Genes: peg.363. EC 4.1.2.13
- 4-Carboxymuconolactone carboxy-lyase (rxn02483): H(+) + (R)-2-(carboxymethyl)-5-oxo-2,5-dihydro-2-furoate => CO2 + (4,5-dihydro-5-oxofuran-2-yl)-acetate [cytoplasm]. Genes: peg.771. EC 4.1.1.44
- chorismate pyruvate-lyase (amino-accepting; anthranilate-forming) (rxn00726): chorismate + NH4(+) => anthranilate + H(+) + pyruvate + H2O [cytoplasm]. Genes: peg.13 and peg.1611. EC 4.1.3.27
- orotidine-5'-phosphate carboxy-lyase (UMP-forming) (rxn00710): orotidine 5'-phosphate + H(+) => UMP + CO2 [cytoplasm]. Genes: peg.1387. EC 4.1.1.23
- GTP:oxaloacetate carboxy-lyase (adding GTP;phosphoenolpyruvate-forming) (rxn00305): GTP + oxaloacetate => GDP + CO2 + phosphoenolpyruvate [cytoplasm]. Genes: peg.211. EC 4.1.1.32
- isocitrate glyoxylate-lyase (succinate-forming) (rxn00336): isocitrate(3-) <=> succinate + glyoxylate [cytoplasm]. Genes: peg.467 or (peg.1917 and peg.1918). EC 4.1.3.1
- 4-hydroxy-2-oxopentanoate pyruvate-lyase (acetaldehyde-forming) (rxn00540): (S)-4-hydroxy-2-oxopentanoate <=> pyruvate + acetaldehyde [cytoplasm]. Genes: peg.3472 or peg.3537. EC 4.1.3.39
- 3-octaprenyl-4-hydroxybenzoate carboxy-lyase (rxn03393): 4-hydroxy-3-(all-trans-octaprenyl)benzoate + H(+) => 2-all-trans-octaprenylphenol + CO2 [cytoplasm]. EC 4.1.1.98
- L-threonine-O-3-phosphate carboxy-lyase (rxn04385): O-phospho-L-threonine + H(+) => (R)-1-aminopropan-2-yl phosphate + CO2 [cytoplasm]. Genes: peg.2233. EC 4.1.1.81
- D-fructose-1,6-bisphosphate D-glyceraldehyde-3-phosphate-lyase (glycerone-phosphate-forming) (rxn00786): beta-D-fructose 1,6-bisphosphate <=> D-glyceraldehyde 3-phosphate + dihydroxyacetone phosphate [cytoplasm]. Genes: peg.363. EC 4.1.2.13
- 2-amino-4-hydroxy-6-(D-erythro-1,2,3-trihydroxypropyl)-7,8-dihydropteridine glycolaldehyde-lyase (rxn02504): Dihydroneopterin <=> 6-hydroxymethyl-7,8-dihydropterin + glycolaldehyde [cytoplasm]. Genes: peg.3610. EC 4.1.2.25
- (1S,2R)-1-C-(indol-3-yl)glycerol 3-phosphate D-glyceraldehyde-3-phosphate-lyase (rxn01682): D-glyceraldehyde 3-phosphate + indole <=> (1S,2R)-1-C-(indol-3-yl)glycerol 3-phosphate [cytoplasm]. Genes: peg.1614 and peg.1615. EC 4.1.2.8, 4.2.1.20
- 2-deoxy-D-ribose-5-phosphate acetaldehyde-lyase (D-glyceraldehyde-3-phosphate-forming) (rxn00784): D-glyceraldehyde 3-phosphate + acetaldehyde <=> 2-deoxy-D-ribose 5-phosphate [cytoplasm]. Genes: peg.478. EC 4.1.2.4
- meso-2,6-diaminoheptanedioate carboxy-lyase (L-lysine-forming) (rxn00313): H(+) + meso-2,6-diaminopimelate => L-lysine + CO2 [cytoplasm]. Genes: peg.1295. EC 4.1.1.20
- D-ribulose 5-phosphate formate-lyase (L-3,4-dihydroxybutan-2-one 4-phosphate-forming) (rxn05040): D-ribulose 5-phosphate => 1-deoxy-L-glycero-tetrulose 4-phosphate + H(+) + formate [cytoplasm]. Genes: peg.1417. EC 4.1.99.12
- D-Fructose 1-phosphate D-glyceraldehyde-3-phosphate-lyase (rxn01870): beta-D-fructose 1-phosphate <=> D-glyceraldehyde + dihydroxyacetone phosphate [cytoplasm]. Genes: peg.363. EC 4.1.2.13
- L-aspartate 1-carboxy-lyase (beta-alanine-forming) (rxn00346): L-aspartate + H(+) => CO2 + beta-alanine [cytoplasm]. Genes: peg.3604. EC 4.1.1.11
- 2-oxo-4-hydroxy-4-carboxy-5-ureidoimidazoline decarboxylase (rxn04456): (S)-2-oxo-4-hydroxy-4-carboxy-5-ureidoimidazoline + H(+) => CO2 + allantoin [cytoplasm]. EC 4.1.1.-
- 4-amino-4-deoxychorismate pyruvate-lyase (rxn03841): 4-amino-4-deoxychorismate => H(+) + pyruvate + 4-aminobenzoate [cytoplasm]. Genes: peg.813. EC 4.1.3.38
- Chorismate pyruvate-lyase (amino-accepting) (rxn00727): chorismate + L-glutamine => anthranilate + H(+) + pyruvate + L-glutamate [cytoplasm]. Genes: peg.13 and peg.1611. EC 4.1.3.27
- L-glutamate 1-carboxy-lyase (4-aminobutanoate-forming) (rxn00194): H(+) + L-glutamate => CO2 + 4-aminobutanoate [cytoplasm]. Genes: peg.3435. EC 4.1.1.15
- chorismate pyruvate-lyase (4-hydroxybenzoate-forming) (rxn00966): chorismate => 4-hydroxybenzoate + pyruvate [cytoplasm]. Genes: peg.2951. EC 4.1.3.40
- citrate oxaloacetate-lyase (forming acetate from the pro-S carboxymethyl group of citrate) (rxn00265): citrate <=> acetate + oxaloacetate [cytoplasm]. Genes: peg.3077. EC 4.1.3.6
